AMP biosynthesis via de novo pathway in Flagellimonas meridianipacifica

Class: Purine metabolism. Proteins placed by automatic annotation (unreviewed entries).

Sub-pathway: AMP from IMP
Step 1 of 2: adenylosuccinate synthase (EC 6.3.4.4). Genes: purA (CLV81_2587, A0A2T0M9N7)
  IMP + L-aspartate + GTP = N(6)-(1,2-dicarboxyethyl)-AMP + GDP + phosphate + 2 H(+) [RHEA:15753]
Step 2 of 2: adenylosuccinate lyase (EC 4.3.2.2). Genes: CLV81_2837 (A0A2T0MA75)
  (2S)-2-[5-amino-1-(5-phospho-beta-D-ribosyl)imidazole-4-carboxamido]succinate = 5-amino-1-(5-phospho-beta-D-ribosyl)imidazole-4-carboxamide + fumarate [RHEA:23920]
  N(6)-(1,2-dicarboxyethyl)-AMP = fumarate + AMP [RHEA:16853]
